# mTOR signaling pathway - Drosophila hydei
KEGG pathway dhe04150
Organism: Drosophila hydei (Eukaryotes > Animals > Insects > Diptera)
Genes are placed on KEGG's reference pathway by orthology. The organism may not use every step.
Class: Environmental Information Processing > Signal transduction

## Interactions and regulation (reference wiring, genes placed by orthology)
  JhI-21/gb/mnd binds CD98hc.

## Genes
  JhI-21 (111602497): large neutral amino acids transporter small subunit 1 [K13780]
  gb (111603240): Y+L amino acid transporter 2 [K13780]
  mnd (111604297): Y+L amino acid transporter 2 [K13780]
  CD98hc (111604960): uncharacterized protein LOC111604960 [K06519]
  111592899: V-type proton ATPase catalytic subunit
  111592909: V-type proton ATPase catalytic subunit A-like [K02145; EC 7.1.2.2]
  111592910: V-type proton ATPase catalytic subunit
  Vha55 (111596071): V-type proton ATPase subunit [K02147]
  Vha44 (111605288): V-type proton ATPase subunit [K02148]
